L-proline biosynthesis in Tyrannus savana

Class: Amino-acid biosynthesis. Proteins placed by automatic annotation (unreviewed entries).

Sub-pathway: L-glutamate 5-semialdehyde from L-glutamate
Step 2 of 2: glutamate-5-semialdehyde dehydrogenase (EC 1.2.1.41); glutamate 5-kinase (EC 2.7.2.11). Genes: Aldh18a1 (TYRSAV_R10111, A0A7L0XZC8)
  L-glutamate 5-semialdehyde + phosphate + NADP(+) = L-glutamyl 5-phosphate + NADPH + H(+) [RHEA:19541]
  L-glutamate + ATP = L-glutamyl 5-phosphate + ADP [RHEA:14877]

Sub-pathway: L-glutamate 5-semialdehyde from L-ornithine
Step 1 of 1: ornithine aminotransferase (EC 2.6.1.13). Genes: Oat (TYRSAV_R12263, A0A7L0XGG2)
  a 2-oxocarboxylate + L-ornithine = L-glutamate 5-semialdehyde + an L-alpha-amino acid [RHEA:13877]
  L-ornithine + 2-oxoglutarate = L-glutamate 5-semialdehyde + L-glutamate [RHEA:25160]

Sub-pathway: L-proline from L-glutamate 5-semialdehyde
Step 1 of 1: pyrroline-5-carboxylate reductase (EC 1.5.1.2). Genes: Pycr2 (TYRSAV_R08962, A0A7L0XXL8)
  L-proline + NAD(+) = (S)-1-pyrroline-5-carboxylate + NADH + 2 H(+) [RHEA:14105]
  L-proline + NADP(+) = (S)-1-pyrroline-5-carboxylate + NADPH + 2 H(+) [RHEA:14109]
Step 1 of 1: pyrroline-5-carboxylate reductase (EC 1.5.1.2). Genes: Pycr3 (TYRSAV_R05882, A0A7L0XRM4)
  L-proline + NADP(+) = (S)-1-pyrroline-5-carboxylate + NADPH + 2 H(+) [RHEA:14109]
  L-proline + NAD(+) = (S)-1-pyrroline-5-carboxylate + NADH + 2 H(+) [RHEA:14105]
